L-leucine biosynthesis in Hyphomonas johnsonii MHS-2

Class: Amino-acid biosynthesis. Proteins placed by automatic annotation (unreviewed entries).

Sub-pathway: L-leucine from 3-methyl-2-oxobutanoate
Step 1 of 4: 2-isopropylmalate synthase (EC 2.3.3.13). Genes: leuA (HJO_12441, A0A059FJL0)
  3-methyl-2-oxobutanoate + acetyl-CoA + H2O = (2S)-2-isopropylmalate + CoA + H(+) [RHEA:21524]
Step 2 of 4: 3-isopropylmalate dehydratase (EC 4.2.1.33). Genes: HJO_14952 (A0A059FG82), leuC (HJO_11902, A0A059FMB5), leuD (HJO_11917, A0A059FMW8)
  (2R,3S)-3-isopropylmalate = (2S)-2-isopropylmalate [RHEA:32287]
Step 3 of 4: 3-isopropylmalate dehydrogenase (EC 1.1.1.85). Genes: leuB (HJO_11947, A0A059FMF3)
  (2R,3S)-3-isopropylmalate + NAD(+) = 4-methyl-2-oxopentanoate + CO2 + NADH [RHEA:32271]
Step 4 of 4: branched-chain-amino-acid transaminase (EC 2.6.1.42). Genes: ilvE (HJO_06972, A0A059FQ85)
  L-valine + 2-oxoglutarate = 3-methyl-2-oxobutanoate + L-glutamate [RHEA:24813]
  L-leucine + 2-oxoglutarate = 4-methyl-2-oxopentanoate + L-glutamate [RHEA:18321]
  L-isoleucine + 2-oxoglutarate = (S)-3-methyl-2-oxopentanoate + L-glutamate [RHEA:24801]
